A KEGG organism pathway
Organism: Halapricum salinum (Prokaryotes > Archaea > Methanobacteriota > Halapricum)
Derived from the reference map by orthology, which does not show that the pathway is active here.

Reaction sequence 1:
(1) Pyruvate + Thiamin diphosphate => 2-(alpha-Hydroxyethyl)thiamine diphosphate. Pyruvate + Thiamin diphosphate <=> 2-(alpha-Hydroxyethyl)thiamine diphosphate + CO2 (R00014, EC 1.2.4.1). Catalysed by pyruvate dehydrogenase E1 component subunit alpha: pdhA (DV733_11605), DV733_00835; pyruvate dehydrogenase E1 component subunit beta: DV733_11600.
(2) 2-(alpha-Hydroxyethyl)thiamine diphosphate + Enzyme N6-(lipoyl)lysine <=> [Dihydrolipoyllysine-residue acetyltransferase] S-acetyldihydrolipoyllysine + Thiamin diphosphate (R03270, EC 1.2.4.1). Catalysed by pyruvate dehydrogenase E1 component subunit alpha: pdhA, DV733_00835; pyruvate dehydrogenase E1 component subunit beta: DV733_11600.
(3) [Dihydrolipoyllysine-residue acetyltransferase] S-acetyldihydrolipoyllysine => Acetyl-CoA + Enzyme N6-(dihydrolipoyl)lysine. Acetyl-CoA + Enzyme N6-(dihydrolipoyl)lysine <=> CoA + [Dihydrolipoyllysine-residue acetyltransferase] S-acetyldihydrolipoyllysine (R02569, EC 2.3.1.12). Catalysed by pyruvate dehydrogenase E2 component (dihydrolipoyllysine-residue acetyltransferase): DV733_11595.
- Alternative to steps 1-3: Pyruvate => Acetyl-CoA. Pyruvate + CoA + NAD+ <=> Acetyl-CoA + CO2 + NADH + H+ (R00209, EC 1.2.1.104). Catalysed by pyruvate dehydrogenase E1 component subunit alpha: pdhA, DV733_00835; pyruvate dehydrogenase E1 component subunit beta: DV733_11600; dihydrolipoyl dehydrogenase: lpdA (DV733_08515), lpdA (DV733_05575); pyruvate dehydrogenase E2 component (dihydrolipoyllysine-residue acetyltransferase): DV733_11595. Alternatively: 2 Reduced ferredoxin + Acetyl-CoA + CO2 + 2 H+ <=> 2 Oxidized ferredoxin + Pyruvate + CoA (R01196, EC 1.2.7.1). Catalysed by pyruvate ferredoxin oxidoreductase alpha subunit: DV733_01545, DV733_16630; pyruvate ferredoxin oxidoreductase beta subunit: DV733_01540, DV733_16635; pyruvate ferredoxin oxidoreductase delta subunit: DV733_16625; pyruvate ferredoxin oxidoreductase gamma subunit: DV733_16620.
(4) Enzyme N6-(dihydrolipoyl)lysine <=> Enzyme N6-(lipoyl)lysine. Enzyme N6-(dihydrolipoyl)lysine + NAD+ <=> Enzyme N6-(lipoyl)lysine + NADH + H+ (R07618, EC 1.8.1.4). Catalysed by dihydrolipoyl dehydrogenase: lpdA.

Reaction sequence 2:
(1) Glycine + Lipoylprotein <=> [Protein]-S8-aminomethyldihydrolipoyllysine + CO2 (R03425, EC 1.4.4.2). Catalysed by glycine cleavage system P protein (glycine dehydrogenase) subunit 1: DV733_12460; glycine cleavage system P protein (glycine dehydrogenase) subunit 2: DV733_12465.
(2) [Protein]-S8-aminomethyldihydrolipoyllysine + Tetrahydrofolate <=> Dihydrolipoylprotein + 5,10-Methylenetetrahydrofolate + Ammonia (R04125, EC 2.1.2.10). Catalysed by glycine cleavage system T protein (aminomethyltransferase): DV733_06740, gcvT (DV733_02975).
(3) Dihydrolipoylprotein <=> Lipoylprotein. Dihydrolipoylprotein + NAD+ <=> Lipoylprotein + NADH + H+ (R03815, EC 1.8.1.4). Catalysed by dihydrolipoyl dehydrogenase: lpdA.
(4) From the substrate of step 2: Glycine + Tetrahydrofolate => Ammonia + 5,10-Methylenetetrahydrofolate. Glycine + Tetrahydrofolate + NAD+ <=> 5,10-Methylenetetrahydrofolate + Ammonia + CO2 + NADH + H+ (R01221, EC 1.4.1.27). Catalysed by glycine cleavage system P protein (glycine dehydrogenase) subunit 1: DV733_12460; glycine cleavage system P protein (glycine dehydrogenase) subunit 2: DV733_12465; dihydrolipoyl dehydrogenase: lpdA; glycine cleavage system T protein (aminomethyltransferase): DV733_06740, gcvT; glycine cleavage system H protein: gcvH (DV733_02970).

Reaction sequence 3 (genes listed for only part of it):
(1) Octanoyl-[acp] => [Lipoyl-carrier protein E2]-N6-octanoyl-L-lysine. Reaction R12427. No gene is listed for this step.
(2) [Lipoyl-carrier protein E2]-N6-octanoyl-L-lysine => Enzyme N6-(dihydrolipoyl)lysine. [Lipoyl-carrier protein E2]-N6-octanoyl-L-lysine + [Fe-S] cluster scaffold protein carrying a [4Fe-4S]2+ cluster + 2 S-Adenosyl-L-methionine + 2 Reduced [2Fe-2S] ferredoxin + 8 H+ <=> Enzyme N6-(dihydrolipoyl)lysine + [Fe-S] cluster scaffold protein + 2 Hydrogen sulfide + 4 Fe2+ + 2 L-Methionine + 2 5'-Deoxyadenosine + 2 Oxidized [2Fe-2S] ferredoxin (R12423, EC 2.8.1.8). Catalysed by lipoyl synthase: lipA (DV733_11615).
(3) From the substrate of step 1: Octanoyl-[acp] => [Glycine cleavage system H]-N6-octanoyl-L-lysine. Reaction R12428. No gene is listed for this step.
(4) [Glycine cleavage system H]-N6-octanoyl-L-lysine => Dihydrolipoylprotein. [Glycine cleavage system H]-N6-octanoyl-L-lysine + [Fe-S] cluster scaffold protein carrying a [4Fe-4S]2+ cluster + 2 S-Adenosyl-L-methionine + 2 Reduced [2Fe-2S] ferredoxin + 8 H+ <=> Dihydrolipoylprotein + [Fe-S] cluster scaffold protein + 2 Hydrogen sulfide + 4 Fe2+ + 2 L-Methionine + 2 5'-Deoxyadenosine + 2 Oxidized [2Fe-2S] ferredoxin (R12424, EC 2.8.1.8). Catalysed by lipoyl synthase: lipA.

Further reactions:
- Dihydrolipoylprotein => Enzyme N6-(dihydrolipoyl)lysine. Dihydrolipoylprotein + Lipoyl-carrier protein E2 <=> Glycine cleavage system H + Enzyme N6-(dihydrolipoyl)lysine (R12432, EC 2.3.1.204). Catalysed by lipoyl-[GcvH]:protein N-lipoyltransferase: DV733_04065.
- (R)-Lipoate => Lipoyl-AMP. ATP + (R)-Lipoate <=> Diphosphate + Lipoyl-AMP (R07770, EC 6.3.1.20). Catalysed by lipoate---protein ligase: DV733_07915, DV733_08530.
- Octanoic acid => [Lipoyl-carrier protein E2]-N6-octanoyl-L-lysine. ATP + Octanoic acid + Lipoyl-carrier protein E2 <=> [Lipoyl-carrier protein E2]-N6-octanoyl-L-lysine + AMP + Diphosphate (R12429, EC 6.3.1.20). Catalysed by lipoate---protein ligase: DV733_07915, DV733_08530.
- (R)-Lipoate => Lipoylprotein. ATP + (R)-Lipoate + Glycine cleavage system H <=> Lipoylprotein + AMP + Diphosphate (R12433, EC 6.3.1.20). Catalysed by lipoate---protein ligase: DV733_07915, DV733_08530.
- Dihydrolipoate => Dihydrolipoyl-AMP. ATP + Dihydrolipoate <=> Dihydrolipoyl-AMP + Diphosphate (R12434). Catalysed by lipoate---protein ligase: DV733_07915, DV733_08530.
- (R)-Lipoate => Enzyme N6-(lipoyl)lysine. ATP + (R)-Lipoate + Lipoyl-carrier protein E2 <=> Enzyme N6-(lipoyl)lysine + AMP + Diphosphate (R12449, EC 6.3.1.20). Catalysed by lipoate---protein ligase: DV733_07915, DV733_08530.

The pathway described above: Lipoic acid metabolism - Halapricum salinum
KEGG pathway hsn00785
Class: Metabolism > Metabolism of cofactors and vitamins

Modules complete in this genome:
- Glycine cleavage system (M00621)
- Pyruvate oxidation, pyruvate => acetyl-CoA (M00307)
